Peptidoglycan biosynthesis in Negativicoccus succinicivorans

Class: Cell wall biogenesis. Proteins placed by automatic annotation (unreviewed entries).

Member: D-alanine--D-alanine ligase (EC 6.3.2.4). Genes: ddl (HNR45_000304, A0A841R3Y1)
  2 D-alanine + ATP = D-alanyl-D-alanine + ADP + phosphate + H(+) [RHEA:11224]
Member: UDP-N-acetylmuramate dehydrogenase (EC 1.3.1.98). Genes: murB (HNR45_000430, A0A841R2T7)
  UDP-N-acetyl-alpha-D-muramate + NADP(+) = UDP-N-acetyl-3-O-(1-carboxyvinyl)-alpha-D-glucosamine + NADPH + H(+) [RHEA:12248]
Member: glutamate racemase (EC 5.1.1.3). Genes: murI (HNR45_001286, A0A841R320)
  L-glutamate = D-glutamate [RHEA:12813]
Member: UDP-N-acetylmuramoyl-L-alanine--D-glutamate ligase (EC 6.3.2.9). Genes: murD (HNR45_000307, A0A841R041)
  UDP-N-acetyl-alpha-D-muramoyl-L-alanine + D-glutamate + ATP = UDP-N-acetyl-alpha-D-muramoyl-L-alanyl-D-glutamate + ADP + phosphate + H(+) [RHEA:16429]
Member: UDP-N-acetylglucosamine 1-carboxyvinyltransferase (EC 2.5.1.7). Genes: murA (HNR45_000739, A0A841R1P8)
  phosphoenolpyruvate + UDP-N-acetyl-alpha-D-glucosamine = UDP-N-acetyl-3-O-(1-carboxyvinyl)-alpha-D-glucosamine + phosphate [RHEA:18681]
Member: UDP-N-acetylmuramate--L-alanine ligase (EC 6.3.2.8). Genes: murC (HNR45_000305, A0A841R0L0)
  UDP-N-acetyl-alpha-D-muramate + L-alanine + ATP = UDP-N-acetyl-alpha-D-muramoyl-L-alanine + ADP + phosphate + H(+) [RHEA:23372]
Member: UDP-N-acetylmuramoyl-L-alanyl-D-glutamate--2,6-diaminopimelate ligase (EC 6.3.2.13). Genes: murE (HNR45_000310, A0A841R372)
  UDP-N-acetyl-alpha-D-muramoyl-L-alanyl-D-glutamate + meso-2,6-diaminopimelate + ATP = UDP-N-acetyl-alpha-D-muramoyl-L-alanyl-gamma-D-glutamyl-meso-2,6-diaminopimelate + ADP + phosphate + H(+) [RHEA:23676]
Member: peptidoglycan glycosyltransferase (EC 2.4.99.28). Genes: rodA (HNR45_000810, A0A841R3P7)
  [GlcNAc-(1->4)-Mur2Ac(oyl-L-Ala-gamma-D-Glu-L-Lys-D-Ala-D-Ala)](n)-di-trans,octa-cis-undecaprenyl diphosphate + beta-D-GlcNAc-(1->4)-Mur2Ac(oyl-L-Ala-gamma-D-Glu-L-Lys-D-Ala-D-Ala)-di-trans,octa-cis-undecaprenyl diphosphate = [GlcNAc-(1->4)-Mur2Ac(oyl-L-Ala-gamma-D-Glu-L-Lys-D-Ala-D-Ala)](n+1)-di-trans,octa-cis-undecaprenyl diphosphate + di-trans,octa-cis-undecaprenyl diphosphate + H(+) [RHEA:23708]
Member: UDP-N-acetylmuramoyl-tripeptide--D-alanyl-D-alanine ligase (EC 6.3.2.10). Genes: murF (HNR45_000309, A0A841R2D2)
  D-alanyl-D-alanine + UDP-N-acetyl-alpha-D-muramoyl-L-alanyl-gamma-D-glutamyl-meso-2,6-diaminopimelate + ATP = UDP-N-acetyl-alpha-D-muramoyl-L-alanyl-gamma-D-glutamyl-meso-2,6-diaminopimeloyl-D-alanyl-D-alanine + ADP + phosphate + H(+) [RHEA:28374]
Member: phospho-N-acetylmuramoyl-pentapeptide-transferase (EC 2.7.8.13). Genes: mraY (HNR45_000308, A0A841R0G5)
  UDP-N-acetyl-alpha-D-muramoyl-L-alanyl-gamma-D-glutamyl-meso-2,6-diaminopimeloyl-D-alanyl-D-alanine + di-trans,octa-cis-undecaprenyl phosphate = di-trans,octa-cis-undecaprenyl diphospho-N-acetyl-alpha-D-muramoyl-L-alanyl-D-glutamyl-meso-2,6-diaminopimeloyl-D-alanyl-D-alanine + UMP [RHEA:28386]
Member: undecaprenyldiphospho-muramoylpentapeptide beta-N-acetylglucosaminyltransferase (EC 2.4.1.227). Genes: murG (HNR45_000306, A0A841QXH6)
  di-trans,octa-cis-undecaprenyl diphospho-N-acetyl-alpha-D-muramoyl-L-alanyl-D-glutamyl-meso-2,6-diaminopimeloyl-D-alanyl-D-alanine + UDP-N-acetyl-alpha-D-glucosamine = di-trans,octa-cis-undecaprenyl diphospho-[N-acetyl-alpha-D-glucosaminyl-(1->4)]-N-acetyl-alpha-D-muramoyl-L-alanyl-D-glutamyl-meso-2,6-diaminopimeloyl-D-alanyl-D-alanine + UDP + H(+) [RHEA:31227]
